# Multi-process regulation > G-protein-dependent signalling > heterotrimeric G-protein complex

Organism: Trifolium pratense
Source: MapMan bin assignment (PLAZA 5.0)

Multi-process regulation > G-protein-dependent signalling > heterotrimeric G-protein complex > canonical component alpha (GPA) (2):
- TPR.G13082
- TPR.G3524

Multi-process regulation > G-protein-dependent signalling > heterotrimeric G-protein complex > non-canonical component alpha (XLG) (5):
TPR.G11248, TPR.G11339, TPR.G14845, TPR.G18611, TPR.G19469

Multi-process regulation > G-protein-dependent signalling > heterotrimeric G-protein complex > component beta (1):
TPR.G38203

Multi-process regulation > G-protein-dependent signalling > heterotrimeric G-protein complex > component gamma (8):
- TPR.G480
- TPR.G16739
- TPR.G12599
- TPR.G39101
- TPR.G22810
- TPR.G8075
- TPR.G39103
- TPR.G11982

Identifier: 27.9.2
Parent bin: Multi-process regulation > G-protein-dependent signalling
Child terms with annotated genes: Multi-process regulation > G-protein-dependent signalling > heterotrimeric G-protein complex > canonical component alpha (GPA) (2); Multi-process regulation > G-protein-dependent signalling > heterotrimeric G-protein complex > non-canonical component alpha (XLG) (5); Multi-process regulation > G-protein-dependent signalling > heterotrimeric G-protein complex > component beta (1); Multi-process regulation > G-protein-dependent signalling > heterotrimeric G-protein complex > component gamma (8)
